A KEGG organism pathway
Organism: Paracidovorax avenae (Prokaryotes > Bacteria > Betaproteobacteria > Paracidovorax)
Projected from a reference pathway through KEGG orthologs, so not all of it need apply to this organism.

Reaction sequence 1 (genes listed for only part of it):
1. Tetrahydrofolate <=> 5,10-Methylenetetrahydrofolate. 5,10-Methylenetetrahydrofolate + Glycine + H2O <=> Tetrahydrofolate + L-Serine (R00945, EC 2.1.2.1). Catalysed by glycine hydroxymethyltransferase: Acav_2305.
2. 5,10-Methylenetetrahydrofolate <=> 5,10-Methenyltetrahydrofolate. 5,10-Methylenetetrahydrofolate + NADP+ <=> 5,10-Methenyltetrahydrofolate + NADPH (R01220, EC 1.5.1.5). Catalysed by methylenetetrahydrofolate dehydrogenase (NADP+) / methenyltetrahydrofolate cyclohydrolase: Acav_2757.
3. 5,10-Methenyltetrahydrofolate <=> 10-Formyltetrahydrofolate. 5,10-Methenyltetrahydrofolate + H2O <=> 10-Formyltetrahydrofolate + H+ (R01655, EC 3.5.4.9). Catalysed by methylenetetrahydrofolate dehydrogenase (NADP+) / methenyltetrahydrofolate cyclohydrolase: Acav_2757.
4. 10-Formyltetrahydrofolate <=> Tetrahydrofolate. Reaction R00943. No gene is listed for this step.

Further reactions:
- 5-Methyltetrahydrofolate <=> Tetrahydrofolate. 5-Methyltetrahydrofolate + L-Homocysteine <=> Tetrahydrofolate + L-Methionine (R00946, EC 2.1.1.13). Catalysed by 5-methyltetrahydrofolate--homocysteine methyltransferase: Acav_0206, Acav_0266.
- Tetrahydrofolate <=> 5,10-Methylenetetrahydrofolate. [Protein]-S8-aminomethyldihydrolipoyllysine + Tetrahydrofolate <=> Dihydrolipoylprotein + 5,10-Methylenetetrahydrofolate + Ammonia (R04125, EC 2.1.2.10). Catalysed by glycine cleavage system T protein (aminomethyltransferase): Acav_2117.
- 5,10-Methylenetetrahydrofolate <=> Dihydrofolate. dUMP + 5,10-Methylenetetrahydrofolate <=> Dihydrofolate + dTMP (R02101, EC 2.1.1.45). Catalysed by thymidylate synthase: Acav_1489.
- Dihydrofolate <=> Tetrahydrofolate. Tetrahydrofolate + NAD+ <=> Dihydrofolate + NADH + H+ (R00936, EC 1.5.1.3). Catalysed by dihydrofolate reductase: Acav_1487.
- Dihydrofolate <=> Tetrahydrofolate. Tetrahydrofolate + NADP+ <=> Dihydrofolate + NADPH + H+ (R00939, EC 1.5.1.3). Catalysed by dihydrofolate reductase: Acav_1487.
- 5,10-Methylenetetrahydrofolate => 5-Methyltetrahydrofolate. 5-Methyltetrahydrofolate + NAD+ <=> 5,10-Methylenetetrahydrofolate + NADH + H+ (R07168, EC 1.5.1.54). Catalysed by methylenetetrahydrofolate reductase (NADH): Acav_3974.
- 5,10-Methenyltetrahydrofolate => Folinic acid. Folinic acid <=> 5,10-Methenyltetrahydrofolate + H2O (R02300, EC 2.1.2.10). Catalysed by glycine cleavage system T protein (aminomethyltransferase): Acav_2117.
- Folinic acid => 5,10-Methenyltetrahydrofolate. ATP + Folinic acid + H+ <=> ADP + Orthophosphate + 5,10-Methenyltetrahydrofolate (R02301, EC 6.3.3.2). Catalysed by 5-formyltetrahydrofolate cyclo-ligase: Acav_4076.
- 5,10-Methenyltetrahydrofolate => Tetrahydrofolate. 5'-Phosphoribosylglycinamide + 5,10-Methenyltetrahydrofolate + H2O <=> 5'-Phosphoribosyl-N-formylglycinamide + Tetrahydrofolate (R04326, EC 2.1.2.2). Catalysed by phosphoribosylglycinamide formyltransferase 1: Acav_3305, Acav_2529.
- 10-Formyltetrahydrofolate => Tetrahydrofolate. 10-Formyltetrahydrofolate + H2O <=> Formate + Tetrahydrofolate (R00944, EC 3.5.1.10). Catalysed by formyltetrahydrofolate deformylase: Acav_0618.
- 10-Formyltetrahydrofolate => Tetrahydrofolate. L-Methionyl-tRNA + 10-Formyltetrahydrofolate <=> Tetrahydrofolate + N-Formylmethionyl-tRNA (R03940, EC 2.1.2.9). Catalysed by methionyl-tRNA formyltransferase: Acav_4629.
- 10-Formyltetrahydrofolate <=> Tetrahydrofolate. 10-Formyltetrahydrofolate + 5'-Phosphoribosylglycinamide <=> Tetrahydrofolate + 5'-Phosphoribosyl-N-formylglycinamide (R04325, EC 2.1.2.2). Catalysed by phosphoribosylglycinamide formyltransferase 1: Acav_3305, Acav_2529.
- 10-Formyltetrahydrofolate <=> Tetrahydrofolate. 10-Formyltetrahydrofolate + 1-(5'-Phosphoribosyl)-5-amino-4-imidazolecarboxamide <=> Tetrahydrofolate + 1-(5'-Phosphoribosyl)-5-formamido-4-imidazolecarboxamide (R04560, EC 2.1.2.3). Catalysed by phosphoribosylaminoimidazolecarboxamide formyltransferase / IMP cyclohydrolase: Acav_0845.
- Folate => Tetrahydrofolate. Tetrahydrofolate + 2 NAD+ <=> Folate + 2 NADH + 2 H+ (R00937, EC 1.5.1.3). Catalysed by dihydrofolate reductase: Acav_1487.
- Folate => Tetrahydrofolate. Tetrahydrofolate + 2 NADP+ <=> Folate + 2 NADPH + 2 H+ (R00940, EC 1.5.1.3). Catalysed by dihydrofolate reductase: Acav_1487.
- Folate <=> Dihydrofolate. Dihydrofolate + NAD+ <=> Folate + NADH + H+ (R02235, EC 1.5.1.3). Catalysed by dihydrofolate reductase: Acav_1487.
- Folate <=> Dihydrofolate. Dihydrofolate + NADP+ <=> Folate + NADPH + H+ (R02236, EC 1.5.1.3). Catalysed by dihydrofolate reductase: Acav_1487.

Name of this pathway: One carbon pool by folate - Paracidovorax avenae
KEGG pathway aaa00670
Class: Metabolism > Metabolism of cofactors and vitamins

Modules complete in this genome:
- Tetrahydrofolate biosynthesis, GTP => THF (M00126)
- Glycine cleavage system (M00621)
